Proline degradation in Leadbettera azotonutricia ZAS-9

Genome GCF_000214355.1 (Spirochaetota); 1 of 2 orthologous groups present.

- AdhE, Succinate-semialdehyde dehydrogenase (COG1012; EC 1.2.1.16): TREAZ_RS00165 (WP_015709749.1, 503 aa), TREAZ_RS01590 (WP_015710036.1, 873 aa), TREAZ_RS02370 (WP_015710197.1, 493 aa), TREAZ_RS15805 (WP_169312646.1, 496 aa)
  (1) succinate semialdehyde + NADP(+) + H2O = succinate + NADPH + 2 H(+). (2) succinate semialdehyde + NAD(+) + H2O = succinate + NADH + 2 H(+)
Not found in this genome: PutA (COG0506)
